Photosynthesis > photophosphorylation > chlororespiration > NADH dehydrogenase-like (NDH) complex > lumen subcomplex L > component PnsL4
Triticum aestivum, MapMan bin assignment (PLAZA 5.0)

Identifier: 1.1.8.1.4.4
Parent bin: Photosynthesis > photophosphorylation > chlororespiration > NADH dehydrogenase-like (NDH) complex > lumen subcomplex L

Genes assigned to this bin (3):
- LOC123134517 (photosynthetic NDH subunit of lumenal location 4, chloroplastic)
- LOC123141795 (photosynthetic NDH subunit of lumenal location 4, chloroplastic)
- LOC123130958 (photosynthetic NDH subunit of lumenal location 4, chloroplastic)
